Pathway: Amino sugar and nucleotide sugar metabolism - Gloeomargaritales cyanobacterium VI4D9
KEGG pathway gcy00520
Organism: Gloeomargaritales cyanobacterium VI4D9 (Prokaryotes > Bacteria > Cyanobacteriota > unclassified Gloeomargaritales)
Projected from a reference pathway through KEGG orthologs, so not all of it need apply to this organism.
Only part of this genome's gene assignments is listed here.
Class: Metabolism > Glycan biosynthesis and metabolism

UDP-Glc biosynthesis, Glc => UDP-Glc (module M00549, complete in this genome)
(1) alpha-D-Glucose => alpha-D-Glucose 6-phosphate. ATP + alpha-D-Glucose <=> ADP + alpha-D-Glucose 6-phosphate (R01786, EC 2.7.1.2). Catalysed by glucokinase: LQF76_01700; glucokinase: LQF76_09610. Alternatively: Polyphosphate + alpha-D-Glucose <=> Polyphosphate + alpha-D-Glucose 6-phosphate (R02189, EC 2.7.1.63). Catalysed by polyphosphate glucokinase: LQF76_06005.
(2) alpha-D-Glucose 6-phosphate <=> D-Glucose 1-phosphate. D-Glucose 1-phosphate <=> alpha-D-Glucose 6-phosphate (R00959, EC 5.4.2.2). Catalysed by phosphoglucomutase: LQF76_07980.
(3) D-Glucose 1-phosphate <=> UDP-glucose. UTP + D-Glucose 1-phosphate <=> Diphosphate + UDP-glucose (R00289, EC 2.7.7.9). Catalysed by UTP---glucose-1-phosphate uridylyltransferase: LQF76_09560.

GDP-Man biosynthesis, Fru-6P => GDP-Man (module M01000, complete in this genome)
(1) D-Fructose 6-phosphate <=> D-Mannose 6-phosphate. D-Mannose 6-phosphate <=> D-Fructose 6-phosphate (R00772, EC 5.3.1.8). Catalysed by mannose-6-phosphate isomerase: LQF76_00625.
(2) D-Mannose 6-phosphate <=> D-Mannose 1-phosphate (R01818, EC 5.4.2.8). Catalysed by phosphomannomutase: LQF76_12155; mannose-1-phosphate guanylyltransferase / phosphomannomutase: LQF76_09725.
(3) D-Mannose 1-phosphate <=> GDP-mannose. GTP + D-Mannose 1-phosphate <=> Diphosphate + GDP-mannose (R00885, EC 2.7.7.13). Catalysed by mannose-1-phosphate guanylyltransferase: LQF76_04195; mannose-1-phosphate guanylyltransferase / phosphomannomutase: LQF76_09725.

UDP-GlcA/GalA biosynthesis, UDP-Glc => UDP-GlcA => UDP-GalA (module M00999, complete in this genome)
(1) UDP-glucose => UDP-glucuronate. UDP-glucose + H2O + 2 NAD+ <=> UDP-glucuronate + 2 NADH + 2 H+ (R00286, EC 1.1.1.22). Catalysed by UDPglucose 6-dehydrogenase: LQF76_07565.
(2) UDP-glucuronate <=> UDP-D-galacturonate (R01385, EC 5.1.3.6). Catalysed by UDP-glucuronate 4-epimerase: LQF76_11600.

UDP-MurNAc biosynthesis, Fru-6P => UDP-MurNAc (module M00995, partly present)
(1) D-Fructose 6-phosphate => D-Glucosamine 6-phosphate. L-Glutamine + D-Fructose 6-phosphate <=> L-Glutamate + D-Glucosamine 6-phosphate (R00768, EC 2.6.1.16). Catalysed by glutamine---fructose-6-phosphate transaminase (isomerizing): glmS (LQF76_13165).
(2) D-Glucosamine 6-phosphate <=> alpha-D-Glucosamine 1-phosphate. Reaction R02060.
(3) alpha-D-Glucosamine 1-phosphate => N-Acetyl-alpha-D-glucosamine 1-phosphate. Acetyl-CoA + alpha-D-Glucosamine 1-phosphate <=> CoA + N-Acetyl-alpha-D-glucosamine 1-phosphate (R05332, EC 2.3.1.157). Catalysed by bifunctional UDP-N-acetylglucosamine pyrophosphorylase / glucosamine-1-phosphate N-acetyltransferase: glmU (LQF76_04210).
(4) N-Acetyl-alpha-D-glucosamine 1-phosphate => UDP-N-acetyl-alpha-D-glucosamine. UTP + N-Acetyl-alpha-D-glucosamine 1-phosphate <=> Diphosphate + UDP-N-acetyl-alpha-D-glucosamine (R00416, EC 2.7.7.23). Catalysed by bifunctional UDP-N-acetylglucosamine pyrophosphorylase / glucosamine-1-phosphate N-acetyltransferase: glmU.
(5) UDP-N-acetyl-alpha-D-glucosamine => UDP-N-acetyl-3-(1-carboxyvinyl)-D-glucosamine. Phosphoenolpyruvate + UDP-N-acetyl-alpha-D-glucosamine <=> UDP-N-acetyl-3-(1-carboxyvinyl)-D-glucosamine + Orthophosphate (R00660, EC 2.5.1.7). Catalysed by UDP-N-acetylglucosamine 1-carboxyvinyltransferase: murA (LQF76_14620).
(6) UDP-N-acetyl-3-(1-carboxyvinyl)-D-glucosamine => UDP-N-acetylmuramate. UDP-N-acetylmuramate + NAD+ <=> UDP-N-acetyl-3-(1-carboxyvinyl)-D-glucosamine + NADH + H+ (R03191, EC 1.3.1.98). Catalysed by UDP-N-acetylmuramate dehydrogenase: murB (LQF76_01580). Alternatively: UDP-N-acetylmuramate + NADP+ <=> UDP-N-acetyl-3-(1-carboxyvinyl)-D-glucosamine + NADPH + H+ (R03192, EC 1.3.1.98). Catalysed by UDP-N-acetylmuramate dehydrogenase: murB.

Further reactions
  1,6-Anhydro-N-acetyl-beta-muramate => N-Acetylmuramic acid 6-phosphate. ATP + 1,6-Anhydro-N-acetyl-beta-muramate + H2O <=> ADP + N-Acetylmuramic acid 6-phosphate (R12755, EC 2.7.1.170). Catalysed by anhydro-N-acetylmuramic acid kinase: LQF76_08165.
  UDP-glucose <=> UDP-alpha-D-galactose (R00291, EC 5.1.3.2). Catalysed by UDP-glucose 4-epimerase: LQF76_07325, galE (LQF76_07575).
  UDP-N-acetyl-alpha-D-glucosamine <=> UDP-N-acetyl-D-mannosamine (R00420, EC 5.1.3.14). Catalysed by UDP-N-acetylglucosamine 2-epimerase (non-hydrolysing): wecB (LQF76_14845).
  N-Acetyl-D-mannosamine 6-phosphate <=> N-Acetyl-D-glucosamine 6-phosphate. N-Acetyl-D-glucosamine 6-phosphate <=> N-Acetyl-D-mannosamine 6-phosphate (R02087, EC 5.1.3.9). Catalysed by N-acylglucosamine-6-phosphate 2-epimerase: LQF76_06640.
  Chitobiose => N-Acetyl-D-glucosamine. Chitobiose + H2O <=> 2 N-Acetyl-D-glucosamine (R00022, EC 3.2.1.52). Catalysed by beta-N-acetylhexosaminidase: nagZ (LQF76_06680).
  N-Acetylmuramic acid 6-phosphate <=> N-Acetyl-D-glucosamine 6-phosphate. (R)-Lactate + N-Acetyl-D-glucosamine 6-phosphate <=> N-Acetylmuramic acid 6-phosphate + H2O (R08555, EC 4.2.1.126). Catalysed by N-acetylmuramic acid 6-phosphate etherase: murQ (LQF76_08170).
  alpha-D-Glucose 6-phosphate <=> beta-D-Fructose 6-phosphate (R02740, EC 5.3.1.9). Catalysed by glucose-6-phosphate isomerase: LQF76_11200.
  alpha-D-Glucose 6-phosphate <=> D-Fructose 6-phosphate (R13199, EC 5.3.1.9). Catalysed by glucose-6-phosphate isomerase: LQF76_11200.
  D-Glucose 1-phosphate <=> ADP-glucose. ATP + D-Glucose 1-phosphate <=> Diphosphate + ADP-glucose (R00948, EC 2.7.7.27). Catalysed by glucose-1-phosphate adenylyltransferase: LQF76_14920.
  D-Glucose 1-phosphate <=> CDP-glucose. CTP + D-Glucose 1-phosphate <=> Diphosphate + CDP-glucose (R00956, EC 2.7.7.33). Catalysed by glucose-1-phosphate cytidylyltransferase: rfbF (LQF76_02640).
  UDP-glucose => UDP-6-sulfoquinovose. UDP-glucose + Sulfite <=> UDP-6-sulfoquinovose + H2O (R05775, EC 3.13.1.1). Catalysed by UDP-sulfoquinovose synthase: LQF76_04510.
  D-Fructose => D-Fructose 6-phosphate. ATP + D-Fructose <=> ADP + D-Fructose 6-phosphate (R00760, EC 2.7.1.4). Catalysed by fructokinase: LQF76_04625.

Modules complete in this genome
  UDP-Glc biosynthesis, Glc => UDP-Glc (M00549)
  UDP-GlcA/GalA biosynthesis, UDP-Glc => UDP-GlcA => UDP-GalA (M00999)
  GDP-Man biosynthesis, Fru-6P => GDP-Man (M01000)
